MapMan bin: Solute transport > primary active transport > V-type ATPase complex > peripheral V1 subcomplex > subunit C
Species: Malus domestica
Database: MapMan bin assignment (PLAZA 5.0)
Identifier: 24.1.1.2.3
Parent bin: Solute transport > primary active transport > V-type ATPase complex > peripheral V1 subcomplex

Genes assigned to this bin (2):
- MD09G1004500
- MD17G1008500
